NAD(+) biosynthesis in Methylobacterium oryzihabitans

Class: Cofactor biosynthesis. Proteins placed by automatic annotation (unreviewed entries).

Sub-pathway: iminoaspartate from L-aspartate (oxidase route)
Step 1 of 1: L-aspartate oxidase (EC 1.4.3.16). Genes: EOE48_26435 (A0A3S2VIK3)
  L-aspartate + O2 = iminosuccinate + H2O2 [RHEA:25876]

Sub-pathway: nicotinate D-ribonucleotide from nicotinate
Step 1 of 1: nicotinate phosphoribosyltransferase (EC 6.3.4.21). Genes: pncB (EOE48_06075, A0A437PD73)
  5-phospho-alpha-D-ribose 1-diphosphate + nicotinate + ATP + H2O = nicotinate beta-D-ribonucleotide + ADP + phosphate + diphosphate [RHEA:36163]

Sub-pathway: quinolinate from iminoaspartate
Step 1 of 1: quinolinate synthase (EC 2.5.1.72). Genes: nadA (EOE48_26440, A0A3S2XFX3)
  iminosuccinate + dihydroxyacetone phosphate = quinolinate + phosphate + 2 H2O + H(+) [RHEA:25888]

Sub-pathway: nicotinate D-ribonucleotide from quinolinate
Step 1 of 1: nicotinate-nucleotide diphosphorylase (carboxylating) (EC 2.4.2.19). Genes: EOE48_26430 (A0A3S2W4V7)
  nicotinate beta-D-ribonucleotide + CO2 + diphosphate = quinolinate + 5-phospho-alpha-D-ribose 1-diphosphate + 2 H(+) [RHEA:12733]

Sub-pathway: deamido-NAD(+) from nicotinate D-ribonucleotide
Step 1 of 1: nicotinate-nucleotide adenylyltransferase (EC 2.7.7.18). Genes: nadD (EOE48_09195, A0A437P9W8)
  nicotinate beta-D-ribonucleotide + ATP + H(+) = deamido-NAD(+) + diphosphate [RHEA:22860]

Sub-pathway: NAD(+) from deamido-NAD(+) (L-Gln route)
Step 1 of 1: NAD(+) synthase (glutamine-hydrolyzing) (EC 6.3.5.1). Genes: nadE (EOE48_23575, A0A437NW88)
  deamido-NAD(+) + L-glutamine + ATP + H2O = L-glutamate + AMP + diphosphate + NAD(+) + H(+) [RHEA:24384]

Sub-pathway: NAD(+) from deamido-NAD(+) (ammonia route)
Step 1 of 1: NAD(+) synthase (EC 6.3.1.5). Genes: nadE (EOE48_17995, A0A437P1F7)
  deamido-NAD(+) + NH4(+) + ATP = AMP + diphosphate + NAD(+) + H(+) [RHEA:21188]
